Organism: Pisum sativum
Source: MapMan bin assignment (PLAZA 5.0)

Genes assigned to this bin (2):
- Psat1g067240
- Psat2g131160

MapMan bin: Cytoskeleton organisation > microtubular network > microtubule dynamics > microtubule (MT) plus-end-tracking > MT plus-end-tracking protein (SPR1)
Identifier: 20.1.5.1.3
Parent bin: Cytoskeleton organisation > microtubular network > microtubule dynamics > microtubule (MT) plus-end-tracking
